Phospholipid metabolism in Flintibacter faecis

Class: Lipid metabolism. Proteins placed by automatic annotation (unreviewed entries).

Member: acyl phosphate:glycerol-3-phosphate acyltransferase (EC 2.3.1.275). Genes: plsY (H8S55_09490, A0A8J6J5K1)
  an acyl phosphate + sn-glycerol 3-phosphate = a 1-acyl-sn-glycero-3-phosphate + phosphate [RHEA:34075]
Member: phosphate acyltransferase (EC 2.3.1.274). Genes: plsX (H8S55_12080, A0A8J6IZX5)
  a fatty acyl-[ACP] + phosphate = an acyl phosphate + holo-[ACP] [RHEA:42292]
